One subsystem of EMBL GEMs Thermobacillus composti KWC4, a genome-scale metabolic model of Thermobacillus composti KWC4: 3 reactions and 2 genes.
The model file names no subsystems; reactions are grouped by the subsystem or pathway that their identifiers have in BiGG, VMH, KEGG or MetaCyc, so a group may be only a fragment of its pathway.

reaction | equation | compartment | EC | gene rule | PMID
Adenosine 5'-phosphosulfate reductase; | Adenosine 5'-phosphosulfate + Reduced thioredoxin → AMP + 2 H+ + Sulfite + Oxidized thioredoxin | cytosol | 1.8.4.10 | WP_015253321.1 | -
FMNH2 dependent monooxygenase | Reduced FMN + O2 + Taurine → Aminoacetaldehyde + FMN + H+ + H2O + Sulfite | cytosol | - | WP_015256215.1 | -
Aminoacetaldehyde oxidation | Aminoacetaldehyde + H2O + NAD+ → Glycine + 2 H+ + NADH | cytosol | - | - | -

Genes: WP_015253321.1, WP_015256215.1

Subsystem: Sulfur metabolism